Organism: Mangrovibacterium diazotrophicum. Proteins placed by automatic annotation (unreviewed entries).

Sub-pathway: glycine from L-serine
Step 1 of 1: glycine hydroxymethyltransferase (EC 2.1.2.1). Genes: glyA (BC643_1037, A0A419W5I6)
  (6R)-5,10-methylene-5,6,7,8-tetrahydrofolate + glycine + H2O = (6S)-5,6,7,8-tetrahydrofolate + L-serine [RHEA:15481]

Pathway: glycine biosynthesis (amino-acid biosynthesis) in Mangrovibacterium diazotrophicum.
